Organism: Populus trichocarpa
Source: PlantGSEA

Genes (1):
Potri.006G055300

Gene list: KEGG_DNA-DIRECTED_RNA_POLYMERASE_I_SUBUNIT_RPA1
DNA-directed RNA polymerase I subunit RPA1
